Nutrient uptake > nitrogen assimilation > nitrate assimilation > nitrate reductase
Cardamine hirsuta, MapMan bin assignment (PLAZA 5.0)

Identifier: 25.1.3.1
Parent bin: Nutrient uptake > nitrogen assimilation > nitrate assimilation

Genes assigned to this bin (2):
- CARHR071270
- CARHR034720
